Riboflavin metabolism in Neisseria brasiliensis
Subsystem of 2666100.4 (emmamglass/PATHGENN), a genome-scale metabolic model of Neisseria brasiliensis. It holds 11 reactions and 10 genes.
The model file names no subsystems; reactions are grouped by the subsystem or pathway that their identifiers have in BiGG, VMH, KEGG or MetaCyc, so a group may be only a fragment of its pathway.
Gene identifiers with a prefix, such as pchi:PC41400_25605, appear to be sequence matches in KEGG and can belong to other species.

1. 5-amino-6-(5-phosphoribitylamino)uracil phosphatase (rxn31834_c), EC 3.1.3.-, 3.1.3.104
   5-Amino-6--5-phosphoribitylaminouracil + H2O -> Phosphate + 4--1-D-Ribitylamino-5-aminouracil  (cytosol)
   Genes: pchi:PC41400_25605

2. 5-amino-6-(D-ribitylamino)uracil butanedionetransferase (rxn32021_c), EC 2.5.1.78
   4--1-D-Ribitylamino-5-aminouracil + 3-4-dihydroxy-2-butanone4-phosphate -> 2 H2O + Phosphate + H+ + 6-7-Dimethyl-8--1-D-ribityllumazine  (cytosol)
   Genes: nbl:GJV52_09425

3. 6,7-Dimethyl-8-(1-D-ribityl)lumazine:6,7-dimethyl-8-(1-D-ribityl) (rxn32591_c), EC 2.5.1.9
   2 6-7-Dimethyl-8--1-D-ribityllumazine + H+ -> Riboflavin + 4--1-D-Ribitylamino-5-aminouracil  (cytosol)
   Genes: nbl:GJV52_12420

4. ATP:riboflavin 5'-phosphotransferase (rxn32424_c), EC 2.7.1.26
   ATP + Riboflavin <-> ADP + FMN  (cytosol)
   Genes: sbr:SY1_23010 or nbl:GJV52_03325

5. ATP:FMN adenylyltransferase (rxn33129_c), EC 2.7.7.2
   ATP + FMN -> PPi + FAD  (cytosol)
   Genes: sbr:SY1_23010 or nbl:GJV52_03325

6. 5-Amino-6-(5-Phosphoribitylamino)Uracil:Nadp+ 1'-Oxidoreductase (rxn33143_c), EC 1.1.1.193
   NADP + 5-Amino-6--5-phosphoribitylaminouracil <-> NADPH + H+ + 5-Amino-6--5-phosphoribosylaminouracil  (cytosol)
   Genes: nbl:GJV52_08130

7. 3,4-Dihydroxy-2-butanone 4-phosphate synthase (rxn32814_c), EC 4.1.99.12
   D-Ribulose5-phosphate -> 3-4-dihydroxy-2-butanone4-phosphate + Formate + H+  (cytosol)
   Genes: nbl:GJV52_10555

8. GTP 7,8-8,9-dihydrolase (diphosphate-forming) (rxn32287_c), EC 3.5.4.25
   3 H2O + GTP -> PPi + Formate + 3 H+ + 2,5-Diamino-6-(5'-phosphoribosylamino)-4-pyrimidineone  (cytosol)
   Genes: nbl:GJV52_10555 or arn:CGK93_10245 or nbl:GJV52_09215

9. 2,5-Diamino-6-hydroxy-4-(5-phosphoribosylamino)-pyrimidine 2-aminohydrolase (rxn32932_c), EC 3.5.4.26
   2,5-Diamino-6-(5'-phosphoribosylamino)-4-pyrimidineone + H2O + H+ -> 5-Amino-6--5-phosphoribosylaminouracil + NH3  (cytosol)
   Genes: nbl:GJV52_08130

10. 2,5-Diamino-6-(5-Phospho-D-Ribitylamino)Pyrimidin-4(3H)-One:Nad+ 1'-Oxidoreductase (rxn10504_c), EC 1.1.1.302
   NADH + H+ + 2,5-Diamino-6-(5'-phosphoribosylamino)-4-pyrimidineone <-> 2,5-diamino-6-ribitylamino-4(3H)-pyrimidinone 5'-phosphate + NAD  (cytosol)
   Genes: nbl:GJV52_09490

11. 2,5-Diamino-6-(5-Phospho-D-Ribitylamino)Pyrimidin-4(3H)-One:Nadp+ 1'-Oxidoreductase (rxn10505_c), EC 1.1.1.302
   NADPH + H+ + 2,5-Diamino-6-(5'-phosphoribosylamino)-4-pyrimidineone <-> NADP + 2,5-diamino-6-ribitylamino-4(3H)-pyrimidinone 5'-phosphate  (cytosol)
   Genes: nbl:GJV52_09490

Genes: pchi:PC41400_25605, nbl:GJV52_08130, sbr:SY1_23010, nbl:GJV52_03325, nbl:GJV52_12420, nbl:GJV52_09490, nbl:GJV52_10555, arn:CGK93_10245, nbl:GJV52_09215, nbl:GJV52_09425